Organism: Listeria monocytogenes 10403S
Source: 10403s_RastCyc 1.0.2.1
This pathway was predicted computationally in this organism.

Reactions in order:
1. methylglyoxal + glutathione => S-lactoyl-glutathione (EC 4.4.1.5)
   enzyme: Possible glyoxylase family protein (Lactoylglutathione lyase) (EC 4.4.1.5), encoded by LMRG_00099, LMRG_01587
   enzyme: Lactoylglutathione lyase (EC 4.4.1.5), encoded by LMRG_01664
2. S-lactoyl-glutathione + H2O => H+ + glutathione + (R)-lactate (EC 3.1.2.6)
   enzyme: Hydroxyacylglutathione hydrolase (EC 3.1.2.6), encoded by LMRG_01665
3. an electron-transfer quinone + (R)-lactate [in] => an electron-transfer quinol + pyruvate [in] (EC 1.1.5; location: inner membrane (sensu Gram-negative Bacteria))
   no enzyme is linked to this step in the database

Genes (4): LMRG_00099, LMRG_01664, LMRG_01587, LMRG_01665

Pathway name: methylglyoxal degradation I

Identifier: PWY-5386
Pathway class: Methylglyoxal Detoxification; Aldehyde Degradation
Linked pathways: methylglyoxal -> dihydroxyacetone phosphate <=> methylglyoxal + phosphate; pyruvate -> pyruvate decarboxylation to acetyl CoA
Key reactions: GLYOXI-RXN
Evidence: computational
